Organism: Allium sativum
Source: MapMan bin assignment (PLAZA 5.0)

Genes assigned to this bin (2):
- Asa6G02997
- Asa8G01295

MapMan bin: Amino acid metabolism > biosynthesis > aspartate family > aspartate-derived amino acids > methionine > salvage pathway > methylthioadenosine nucleosidase (MTN)
Identifier: 4.1.2.2.6.4.1
Parent bin: Amino acid metabolism > biosynthesis > aspartate family > aspartate-derived amino acids > methionine > salvage pathway
